Organism: Planoprotostelium fungivorum. Proteins placed by automatic annotation (unreviewed entries).

Member: very-long-chain (3R)-3-hydroxyacyl-CoA dehydratase (EC 4.2.1.134). Genes: PROFUN_12806 (A0A2P6N6M6), PROFUN_01140 (A0A2P6NCH1)
  a very-long-chain (3R)-3-hydroxyacyl-CoA = a very-long-chain (2E)-enoyl-CoA + H2O [RHEA:45812]

Pathway: fatty acid biosynthesis (lipid metabolism) in Planoprotostelium fungivorum.
